One subsystem of 2219225.11 (emmamglass/ProbioticsAndWomensHealth), a genome-scale metabolic model of Pseudomonas asiatica: 8 reactions and 24 genes.
The model file names no subsystems; reactions are grouped by the subsystem or pathway that their identifiers have in BiGG, VMH, KEGG or MetaCyc, so a group may be only a fragment of its pathway.
Gene identifiers with a prefix, such as ppuh:B479_10795, appear to be sequence matches in KEGG and can belong to other species.

1. 4-Glutathionyl Cyclophosphamide Hydrolase, EC 2.5.1.18
   Aldophosphamide + GSH <=> 4-Glutathionyl cyclophosphamide + H2O  (cytosol)
   Genes: ppuh:B479_10795 or ppud:DW66_1899 or ppuh:B479_01295 or rse:F504_955 or ppuh:B479_21860 or hoh:Hoch_1299 or ppuh:B479_07375 or ppuh:B479_15960 or nfl:COO91_06148 or paed:G5B38_10000 or ppuh:B479_20525 or sjp:SJA_C1-19860 or rei:IE4771_CH02449 or ppuh:B479_07065

2. 2-phenyl-1,3-propanediol monocarbamate:NAD+ oxidoreductase, EC 1.1.1.1
   2-Phenyl-1,3-propanediol monocarbamate + NAD <=> 3-Carbamoyl-2-phenylpropionaldehyde + NADH + H+  (cytosol)
   Genes: bxe:Bxe_C1266 or carg:RSJ17_17045 or rpe:RPE_2019 or ppt:PPS_1210 or reh:H16_B1699 or ppuh:B479_16535 or rpha:AMC79_PA00205 or bpt:Bpet3517

3. 4-hydroxy-5-phenyltetrahydro-1,3-oxazin-2-one:NAD+ oxidoreductase, EC 1.1.1.1
   4-Hydroxy-5-phenyltetrahydro-1,3-oxazin-2-one + NAD => 5-Phenyl-1,3-oxazinane-2,4-dione + NADH + H+  (cytosol)
   Genes: bxe:Bxe_C1266 or carg:RSJ17_17045 or rpe:RPE_2019 or ppt:PPS_1210 or reh:H16_B1699 or ppuh:B479_16535 or rpha:AMC79_PA00205 or bpt:Bpet3517

4. alcophosphamide:NAD+ oxidoreductase, EC 1.1.1.1
   NADH + H+ + Aldophosphamide <=> Alcophosphamide + NAD  (cytosol)
   Genes: bxe:Bxe_C1266 or carg:RSJ17_17045 or rpe:RPE_2019 or ppt:PPS_1210 or reh:H16_B1699 or ppuh:B479_16535 or rpha:AMC79_PA00205 or bpt:Bpet3517

5. tamoxifen,NADPH:oxygen oxidoreductase (N-oxide-forming), EC 1.14.13.8
   Tamoxifen + NADPH + O2 <=> Tamoxifen N-oxide + H2O + NADP  (cytosol)
   Genes: aas:Aasi_0541

6. Demethylcitalopram:Oxygen Oxidoreductase(Deaminating)(Flavin-Containing), EC 1.4.3.4
   Demethylcitalopram + H2O + O2 => Citalopram aldehyde + H2O2 + Methanamine  (cytosol)
   Genes: ppuh:B479_24380

7. Citalopram:oxygen oxidoreductase(deaminating)(flavin-containing), EC 1.4.3.4
   Citalopram + H2O + O2 <=> (CH3)2NH + H2O2 + Citalopram aldehyde  (cytosol)
   Genes: ppuh:B479_24380

8. Didemethylcitalopram:Oxygen Oxidoreductase(Deaminating)(Flavin-Containing), EC 1.4.3.4
   Didemethylcitalopram + H2O + O2 => NH3 + H2O2 + Citalopram aldehyde  (cytosol)
   Genes: ppuh:B479_24380

Genes: ppuh:B479_10795, ppud:DW66_1899, ppuh:B479_01295, rse:F504_955, ppuh:B479_21860, hoh:Hoch_1299, ppuh:B479_07375, ppuh:B479_15960, nfl:COO91_06148, paed:G5B38_10000, ppuh:B479_20525, sjp:SJA_C1-19860, rei:IE4771_CH02449, ppuh:B479_07065, bxe:Bxe_C1266, carg:RSJ17_17045, rpe:RPE_2019, ppt:PPS_1210, reh:H16_B1699, ppuh:B479_16535, rpha:AMC79_PA00205, bpt:Bpet3517, aas:Aasi_0541, ppuh:B479_24380

Subsystem: Drug metabolism - cytochrome P450